Organism: Fragaria vesca
Source: MapMan bin assignment (PLAZA 5.0)

Genes assigned to this bin (1):
- FvH4_4g33450

MapMan bin: Amino acid metabolism > biosynthesis > aspartate family > aspartate-derived amino acids > aspartate-semialdehyde dehydrogenase
Identifier: 4.1.2.2.2
Parent bin: Amino acid metabolism > biosynthesis > aspartate family > aspartate-derived amino acids
